EMBL GEMs Helcococcus kunzii ATCC 51366: Sterol Biosynthesis
Organism: Helcococcus kunzii ATCC 51366
6 reactions and 3 genes.
The model file names no subsystems; reactions are grouped by the subsystem or pathway that their identifiers have in BiGG, VMH, KEGG or MetaCyc, so a group may be only a fragment of its pathway.

1. Mevalonate kinase  atp, EC 2.7.1.36
   ATP + R Mevalonate => ADP + H+ + R 5 Phosphomevalonate  (cytosol)
   Genes: mvk

2. Phosphomevalonate kinase, EC 2.7.4.2
   ATP + R 5 Phosphomevalonate => ADP + R 5 Diphosphomevalonate  (cytosol)
   Genes: HMPREF9709_RS05430

3. Diphosphomevalonate decarboxylase, EC 4.1.1.33
   ATP + R 5 Diphosphomevalonate => ADP + CO2 + Isopentenyl diphosphate + Phosphate  (cytosol)
   Genes: mvaD

4. Mevalonate kinase  ctp, EC 2.7.1.36
   CTP + R Mevalonate => CDP + H+ + R 5 Phosphomevalonate  (cytosol)
   Genes: mvk

5. Mevalonate kinase  gtp, EC 2.7.1.36
   GTP + R Mevalonate => GDP + H+ + R 5 Phosphomevalonate  (cytosol)
   Genes: mvk

6. Mevalonate kinase  utp, EC 2.7.1.36
   UTP + R Mevalonate => H+ + UDP + R 5 Phosphomevalonate  (cytosol)
   Genes: mvk